DUMP biosynthesis in Acinetobacter equi

Class: Pyrimidine metabolism. Proteins placed by automatic annotation (unreviewed entries).

Sub-pathway: dUMP from dCTP (dUTP route)
Step 1 of 2: dCTP deaminase (EC 3.5.4.13). Genes: dcd (AOY20_07750, A0A0N9VQ35)
  dCTP + H2O + H(+) = dUTP + NH4(+) [RHEA:22680]
Step 2 of 2: dUTP diphosphatase (EC 3.6.1.23). Genes: dut (AOY20_07020, A0A0N9WDB7)
  dUTP + H2O = dUMP + diphosphate + H(+) [RHEA:10248]
